Spermidine biosynthesis in Carbonactinospora thermoautotrophica

Class: Amine and polyamine biosynthesis. Proteins placed by automatic annotation (unreviewed entries).

Sub-pathway: spermidine from putrescine
Step 1 of 1: spermidine synthase (EC 2.5.1.16). Genes: speE (LI90_127, A0A132ML82)
  S-adenosyl 3-(methylsulfanyl)propylamine + putrescine = S-methyl-5'-thioadenosine + spermidine + H(+) [RHEA:12721]
